# Methane metabolism - Zygotorulaspora mrakii
KEGG pathway zmk00680
Organism: Zygotorulaspora mrakii (Eukaryotes > Fungi > Ascomycetes > Saccharomycetes)
Projected from a reference pathway through KEGG orthologs, so not all of it need apply to this organism.
Only part of this genome's gene assignments is listed here.
Class: Metabolism > Energy metabolism

[Serine biosynthesis, glycerate-3P => serine (module M00020, complete in this genome)]
1. 3-Phospho-D-glycerate => 3-Phosphonooxypyruvate. 3-Phospho-D-glycerate + NAD+ <=> 3-Phosphonooxypyruvate + NADH + H+ (R01513, EC 1.1.1.95). Catalysed by D-3-phosphoglycerate dehydrogenase / 2-oxoglutarate reductase: HG535_0E03290.
2. 3-Phosphonooxypyruvate => O-Phospho-L-serine. O-Phospho-L-serine + 2-Oxoglutarate <=> 3-Phosphonooxypyruvate + L-Glutamate (R04173, EC 2.6.1.52). Catalysed by phosphoserine aminotransferase: HG535_0G02320.
3. O-Phospho-L-serine => L-Serine. O-Phospho-L-serine + H2O <=> L-Serine + Orthophosphate (R00582, EC 3.1.3.3). Catalysed by phosphoserine phosphatase: HG535_0B00670.

[Formaldehyde assimilation, xylulose monophosphate pathway (module M00344, partly present)]
1. Formaldehyde => Glycerone. Reaction R01440.
2. Glycerone => Glycerone phosphate. ATP + Glycerone <=> ADP + Glycerone phosphate (R01011, EC 2.7.1.29). Catalysed by triose/dihydroxyacetone kinase / FAD-AMP lyase (cyclizing): HG535_0B00260, HG535_0E01760.
3. Glycerone phosphate <=> D-Fructose 1,6-bisphosphate. D-Fructose 1,6-bisphosphate <=> Glycerone phosphate + D-Glyceraldehyde 3-phosphate (R01068, EC 4.1.2.13). Catalysed by fructose-bisphosphate aldolase, class II: HG535_0C05340.
4. D-Fructose 1,6-bisphosphate => D-Fructose 6-phosphate. D-Fructose 1,6-bisphosphate + H2O <=> D-Fructose 6-phosphate + Orthophosphate (R00762, EC 3.1.3.11). Catalysed by fructose-1,6-bisphosphatase I: HG535_0F01490.

[Further reactions]
- Glycine => L-Serine. 5,10-Methylenetetrahydrofolate + Glycine + H2O <=> Tetrahydrofolate + L-Serine (R00945, EC 2.1.2.1). Catalysed by glycine hydroxymethyltransferase: HG535_0C04760, HG535_0D05800.
- 2-Phospho-D-glycerate <=> Phosphoenolpyruvate. 2-Phospho-D-glycerate <=> Phosphoenolpyruvate + H2O (R00658, EC 4.2.1.11). Catalysed by enolase 1/2/3: HG535_0E00810.
- Acetate <=> Acetyl-CoA. ATP + Acetate + CoA <=> AMP + Diphosphate + Acetyl-CoA (R00235, EC 6.2.1.1). Catalysed by acetyl-CoA synthetase: HG535_0E02210, HG535_0F04100.
- D-Fructose 6-phosphate => D-Fructose 1,6-bisphosphate. ATP + D-Fructose 6-phosphate <=> ADP + D-Fructose 1,6-bisphosphate (R00756, EC 2.7.1.11). Catalysed by 6-phosphofructokinase 1: HG535_0A07030, HG535_0E01040.
- L-Serine => 5,10-Methylenetetrahydromethanopterin. L-Serine + 5,6,7,8-Tetrahydromethanopterin <=> 5,10-Methylenetetrahydromethanopterin + Glycine + H2O (R09099, EC 2.1.2.1). Catalysed by glycine hydroxymethyltransferase: HG535_0C04760, HG535_0D05800.
- 2-Phospho-D-glycerate <=> 3-Phospho-D-glycerate (R01518, EC 5.4.2.11). Catalysed by 2,3-bisphosphoglycerate-dependent phosphoglycerate mutase: HG535_0A04840, HG535_0C02660.
- S-(Hydroxymethyl)glutathione => S-Formylglutathione. S-(Hydroxymethyl)glutathione + NAD+ <=> S-Formylglutathione + NADH + H+ (R06983, EC 1.1.1.284). Catalysed by S-(hydroxymethyl)glutathione dehydrogenase / alcohol dehydrogenase: HG535_0E05150.
- S-Formylglutathione => Formate. S-Formylglutathione + H2O <=> Formate + Glutathione (R00527, EC 3.1.2.12). Catalysed by S-formylglutathione hydrolase: HG535_0C05070.

[Modules complete in this genome]
- Serine biosynthesis, glycerate-3P => serine (M00020)
